Organism: Homo sapiens
Evidence: text mining, prediction, high-throughput screens or automatic expansion of pathway diagrams; not curated as such by hand

Text-mined or predicted regulation:
1. PRKACB (cAMP-dependent protein kinase catalytic subunit beta) acts on [this gene product] [NetworKIN; PMID 17570479]
2. Transcription factors without a cited paper, each regulates transcription of [this gene product]: CEBPA, CTCF, E2F1, E2F4, EGR1, ETS1, FOS, FOXA1, GATA2, GATA3, HNF4A, STAT1, TFAP2C [PAZAR, DoRothEA confidence D]
3. Phosphorylation at Ser1218 by PRKACB [KEA; PMID 17570479]

Target: WDR33
Identifier: Q9C0J8
Protein name: pre-mRNA 3' end processing protein WDR33